Organism: Streptomyces acidicola. Proteins placed by automatic annotation (unreviewed entries).

Member: coproporphyrinogen III oxidase (coproporphyrin-forming) (EC 1.3.3.15). Genes: hemG (FPZ41_40175, A0A5N8X750)
  coproporphyrinogen III + 3 O2 = coproporphyrin III + 3 H2O2 [RHEA:43436]
Member: coproporphyrin ferrochelatase (EC 4.99.1.9). Genes: cpfC (FPZ41_12700, A0A5N8WPP5)
  Fe-coproporphyrin III + 2 H(+) = coproporphyrin III + Fe(2+) [RHEA:49572]

Pathway: protoheme biosynthesis (porphyrin-containing compound metabolism) in Streptomyces acidicola.
